# Lysine biosynthesis - Borreliella burgdorferi ZS7
KEGG pathway bbz00300
Organism: Borreliella burgdorferi ZS7 (Prokaryotes > Bacteria > Spirochaetota > Borreliella)
Derived from the reference map by orthology, which does not show that the pathway is active here.
Class: Metabolism > Amino acid metabolism

Reactions
- meso-2,6-Diaminoheptanedioate => UDP-N-acetylmuramoyl-L-alanyl-gamma-D-glutamyl-meso-2,6-diaminopimelate. ATP + UDP-N-acetylmuramoyl-L-alanyl-D-glutamate + meso-2,6-Diaminoheptanedioate <=> ADP + Orthophosphate + UDP-N-acetylmuramoyl-L-alanyl-gamma-D-glutamyl-meso-2,6-diaminopimelate (R02788, EC 6.3.2.13). Catalysed by UDP-N-acetylmuramoyl-L-alanyl-D-glutamate--2,6-diaminopimelate ligase: BbuZS7_0202.
- UDP-N-acetylmuramoyl-L-alanyl-gamma-D-glutamyl-meso-2,6-diaminopimelate => UDP-N-acetylmuramoyl-L-alanyl-D-glutamyl-6-carboxy-L-lysyl-D-alanyl-D-alanine. ATP + UDP-N-acetylmuramoyl-L-alanyl-gamma-D-glutamyl-meso-2,6-diaminopimelate + D-Alanyl-D-alanine <=> ADP + Orthophosphate + UDP-N-acetylmuramoyl-L-alanyl-D-glutamyl-6-carboxy-L-lysyl-D-alanyl-D-alanine (R04617, EC 6.3.2.10). Catalysed by UDP-N-acetylmuramoyl-tripeptide--D-alanyl-D-alanine ligase: BbuZS7_0310.
